A KEGG organism pathway
Organism: Acidocella sp. MX-AZ03 (Prokaryotes > Bacteria > Alphaproteobacteria > Acidocella)
Projected from a reference pathway through KEGG orthologs, so not all of it need apply to this organism.

Reactions:
  Acetyl-CoA <=> Acetoacetyl-CoA. 2 Acetyl-CoA <=> CoA + Acetoacetyl-CoA (R00238, EC 2.3.1.9). Catalysed by acetyl-CoA C-acetyltransferase: GT370_19835.
  Acetoacetate => Acetone. Acetoacetate <=> Acetone + CO2 (R01366, EC 4.1.1.4). Catalysed by acetoacetate decarboxylase: GT370_15195.
  4-Aminobutanoate <=> Succinate semialdehyde. 4-Aminobutanoate + 2-Oxoglutarate <=> Succinate semialdehyde + L-Glutamate (R01648, EC 2.6.1.19). Catalysed by 4-aminobutyrate aminotransferase / (S)-3-amino-2-methylpropionate transaminase / 5-aminovalerate transaminase: gabT (GT370_12055).
  Acetoacetate <=> Acetoacetyl-CoA. Succinyl-CoA + Acetoacetate <=> Succinate + Acetoacetyl-CoA (R00410, EC 2.8.3.5). Catalysed by 3-oxoacid CoA-transferase subunit A: GT370_14940, GT370_16610; 3-oxoacid CoA-transferase subunit B: GT370_14945.
  Succinate <=> Fumarate. Quinone + Succinate <=> Hydroquinone + Fumarate (R02164, EC 1.3.5.1). Catalysed by succinate dehydrogenase iron-sulfur subunit: GT370_03680; succinate dehydrogenase cytochrome b subunit: sdhC (GT370_03665); succinate dehydrogenase membrane anchor subunit: sdhD (GT370_03670).
  Pyruvate => (S)-2-Acetolactate. (S)-2-Acetolactate + CO2 <=> 2 Pyruvate (R00226, EC 2.2.1.6). Catalysed by acetolactate synthase I/II/III large subunit: GT370_14640, GT370_16345; acetolactate synthase I/III small subunit: ilvN (GT370_16340).
  (R)-Acetoin <=> (R,R)-Butane-2,3-diol. (R,R)-Butane-2,3-diol + NAD+ <=> (R)-Acetoin + NADH + H+ (R02946, EC 1.1.1.4). Catalysed by (R,R)-butanediol dehydrogenase / meso-butanediol dehydrogenase / diacetyl reductase: GT370_12560.
  Diacetyl => (R)-Acetoin. (R)-Acetoin + NAD+ <=> Diacetyl + NADH + H+ (R02855, EC 1.1.1.303). Catalysed by (R,R)-butanediol dehydrogenase / meso-butanediol dehydrogenase / diacetyl reductase: GT370_12560.
  Crotonoyl-CoA <=> (S)-3-Hydroxybutanoyl-CoA. (S)-3-Hydroxybutanoyl-CoA <=> Crotonoyl-CoA + H2O (R03026, EC 4.2.1.17). Catalysed by enoyl-CoA hydratase: GT370_03235.
  (S)-3-Hydroxybutanoyl-CoA <=> Acetoacetyl-CoA. (S)-3-Hydroxybutanoyl-CoA + NADP+ <=> Acetoacetyl-CoA + NADPH + H+ (R01976, EC 1.1.1.157). Catalysed by 3-hydroxybutyryl-CoA dehydrogenase: GT370_18685.
  (R)-3-Hydroxybutanoyl-CoA <=> Poly-beta-hydroxybutyrate. n (R)-3-Hydroxybutanoyl-CoA <=> Poly-beta-hydroxybutyrate + n CoA (R04254, EC 2.3.1.304). Catalysed by poly[(R)-3-hydroxyalkanoate] polymerase subunit PhaC: GT370_15595, GT370_16600, phaC (GT370_17215).
  Succinyl-CoA <=> Succinate. Succinyl-CoA + Acetate <=> Acetyl-CoA + Succinate (R10343, EC 2.8.3.18). Catalysed by succinyl-CoA:acetate CoA-transferase: GT370_08565.
  meso-2,3-Butanediol <=> (S)-Acetoin. meso-2,3-Butanediol + NAD+ <=> (S)-Acetoin + NADH + H+ (R10504, EC 1.1.1.-). Catalysed by (R,R)-butanediol dehydrogenase / meso-butanediol dehydrogenase / diacetyl reductase: GT370_12560.

This pathway is Butanoate metabolism - Acidocella sp. MX-AZ03.
KEGG pathway acim00650
Class: Metabolism > Carbohydrate metabolism
